A KEGG organism pathway
Organism: Lentisphaerota bacterium zth2 (Prokaryotes > Bacteria > Lentisphaerota > unclassified Lentisphaerota)
Genes are placed on KEGG's reference pathway by orthology. The organism may not use every step.
Only part of this genome's gene assignments is listed here.

[Reaction sequence 1]
1) GDP-mannose => GDP-4-dehydro-6-deoxy-D-mannose. GDP-mannose <=> GDP-4-dehydro-6-deoxy-D-mannose + H2O (R00888, EC 4.2.1.47). Catalysed by GDPmannose 4,6-dehydratase: gmd (JYG24_10230).
2) GDP-4-dehydro-6-deoxy-D-mannose => GDP-L-fucose. GDP-L-fucose + NADP+ <=> GDP-4-dehydro-6-deoxy-D-mannose + NADPH + H+ (R05692, EC 1.1.1.271). Catalysed by GDP-L-fucose synthase: JYG24_10235.

[Further reactions]
D-Fructose 6-phosphate => D-Fructose 1,6-bisphosphate. ATP + D-Fructose 6-phosphate <=> ADP + D-Fructose 1,6-bisphosphate (R00756, EC 2.7.1.11). Catalysed by 6-phosphofructokinase 1: JYG24_07165.
D-Fructose 1,6-bisphosphate <=> D-Glyceraldehyde 3-phosphate. D-Fructose 1,6-bisphosphate <=> Glycerone phosphate + D-Glyceraldehyde 3-phosphate (R01068, EC 4.1.2.13). Catalysed by fructose-bisphosphate aldolase, class II: fbaA (JYG24_00280).
D-Glyceraldehyde 3-phosphate <=> Glycerone phosphate (R01015, EC 5.3.1.1). Catalysed by triosephosphate isomerase (TIM): JYG24_06395.
D-Fructose 1-phosphate <=> Glycerone phosphate + D-Glyceraldehyde (R02568, EC 4.1.2.13). Catalysed by fructose-bisphosphate aldolase, class II: fbaA.
alpha-D-Glucose <=> D-Fructose (R00878, EC 5.3.1.5). Catalysed by xylose isomerase: xylA (JYG24_12490).

The pathway described above: Fructose and mannose metabolism - Lentisphaerota bacterium zth2
KEGG pathway lbv00051
Class: Metabolism > Carbohydrate metabolism

[Modules complete in this genome]
GDP-L-Fuc biosynthesis, GDP-Man => GDP-L-Fuc (M01016)
